A KEGG organism pathway
Organism: Marinobacter alkaliphilus (Prokaryotes > Bacteria > other Gammaproteobacteria > Marinobacter)
Derived from the reference map by orthology, which does not show that the pathway is active here.

Reactions
2-Hydroxy-2,4-pentadienoate => 4-Hydroxy-2-oxopentanoate. 2-Hydroxy-2,4-pentadienoate + H2O <=> 4-Hydroxy-2-oxopentanoate (R02601, EC 4.2.1.80). Catalysed by 2-oxopent-4-enoate/cis-2-oxohex-4-enoate hydratase: dmpE (PBN92_01670).
4-Hydroxy-2-oxopentanoate => Pyruvate + Acetaldehyde. Acetaldehyde + Pyruvate <=> 4-Hydroxy-2-oxopentanoate (R00750, EC 4.1.3.39). Catalysed by 4-hydroxy 2-oxovalerate aldolase: dmpG (PBN92_01680), PBN92_14995.
Acetaldehyde => Acetyl-CoA. Acetaldehyde + CoA + NAD+ <=> Acetyl-CoA + NADH + H+ (R00228, EC 1.2.1.10). Catalysed by acetaldehyde dehydrogenase: PBN92_01675.
2-Hydroxymuconate <=> gamma-Oxalocrotonate (R03966, EC 5.3.2.6). Catalysed by 4-oxalocrotonate tautomerase: PBN92_01690.
gamma-Oxalocrotonate => 2-Hydroxy-2,4-pentadienoate. gamma-Oxalocrotonate <=> 2-Hydroxy-2,4-pentadienoate + CO2 (R02602, EC 4.1.1.77). Catalysed by 2-oxo-3-hexenedioate decarboxylase: dmpH (PBN92_01685).

The pathway described above: Dioxin degradation - Marinobacter alkaliphilus
KEGG pathway mall00621
Class: Metabolism > Xenobiotics biodegradation and metabolism
